One subsystem of Path2Models BMID000000142742, a genome-scale metabolic model of Candidatus Uzinura diaspidicola str. ASNER: 1 reaction and 2 genes.
The model assigns no subsystems; reactions are grouped by the KEGG pathway of their KEGG reaction, so a group may be only a fragment of its pathway. Arrows are two-way because the pipeline did not curate directions.

- sedoheptulose 7-phosphate(2-) + 1-deoxy-1-imino-D-erythrose 4-phosphate ⇌ 3-amino-3-deoxy-D-fructose 6-phosphate + D-ribose 5-phosphate in the intracellular. sedoheptulose-7-phosphate:D-glyceraldehyde-3-phosphate glycolaldehydetransferase (EC 2.2.1.-, 2.2.1.1), encoded by ASNER_134 or ASNER_135. KEGG R06590.

Subsystem: Biosynthesis of ansamycins